L-arginine degradation via AST pathway in Sphingomonas aracearum

Class: Amino-acid degradation. Proteins placed by automatic annotation (unreviewed entries).

Sub-pathway: L-glutamate and succinate from L-arginine
Step 2 of 5: N-succinylarginine dihydrolase (EC 3.5.3.23). Genes: astB (DVW87_07950, A0A369VS33)
  N(2)-succinyl-L-arginine + 2 H2O + 2 H(+) = N(2)-succinyl-L-ornithine + 2 NH4(+) + CO2 [RHEA:19533]
